Organism: Harpegnathos saltator. Proteins placed by automatic annotation (unreviewed entries).

Member: adrenodoxin-NADP(+) reductase (EC 1.18.1.6). Genes: EAI_01365 (E2B776)
  2 reduced [adrenodoxin] + NADP(+) + H(+) = 2 oxidized [adrenodoxin] + NADPH [RHEA:42312]

Pathway: cholesterol metabolism (steroid metabolism) in Harpegnathos saltator.
